Organism: Bisgaardia hudsonensis M327992, genome GCF_013377195.1 (Gammaproteobacteria); 1 of 37 orthologous groups of one pathway present.

- MltE, Lytic murein transglycosylase or regulatory protein (may contain LysM/invasin domain), includes type III secretion system proteins IagB/IpgF/YsaH (COG0741): A6A11_RS04130 (WP_132022254.1, 681 aa), A6A11_RS09055 (WP_132024456.1, 355 aa)
Not found in this genome: FlgN (COG3418), LcrH (COG6021), LcrQ (COG6030), SctA (COG6009), SctB (COG6010), SctD (COG6011), SctE (COG5613), SctF (COG6012), SctG (COG3126), SctI (COG6013), SctJ (COG4669), SctK (COG6014), SctL (COG1317), SctN (COG1157), SctO (COG6015), SctP (COG6016), SctQ (COG1886), SctR (COG4790), SctS (COG4794), SctT (COG4791), SctU (COG4792), SctV (COG4789), SctW (COG6017), SycN (COG6023), TyeA (COG6024), YlqH (COG2257), YopE (COG6025), YopH (COG5599), YopM (COG4886), YopP (COG6026), YopR (COG6028), YopT (COG6029), YscB (COG6020), YscE (COG6019), YscG (COG6018), YscX (COG6022)

Pathway or system: Type III secretion system.
